Pathway: Virion - Herpesvirus - Atta cephalotes (leaf cutting ant)
KEGG pathway acep03266
Organism: Atta cephalotes (leaf cutting ant) (Eukaryotes > Animals > Insects > Hymenoptera)
Genes are placed on KEGG's reference pathway by orthology. The organism may not use every step.
Class: Genetic Information Processing > Information processing in viruses

Genes
* Ide (105620850): insulin-degrading enzyme [K01408; EC 3.4.24.56]
* Lerp (105627861): cation-independent mannose-6-phosphate receptor [K06564]
